# Chromatin organisation > post-translational histone modification > histone lysine methylation > class-I histone methyltransferase activities > PRC2 histone methylation complex > VRN/FIS/EMF core subcomplexes > catalytic component CLF/SWN/MEA

Organism: Elaeis guineensis
Source: MapMan bin assignment (PLAZA 5.0)

Genes assigned to this bin (3):
- p5.00_sc00004_p0014
- p5.00_sc00080_p0112
- p5.00_sc00033_p0241

Identifier: 12.3.3.2.1.1.4
Parent bin: Chromatin organisation > post-translational histone modification > histone lysine methylation > class-I histone methyltransferase activities > PRC2 histone methylation complex > VRN/FIS/EMF core subcomplexes
